Dimethylallyl diphosphate biosynthesis in Reticulibacter mediterranei

Class: Isoprenoid biosynthesis. Proteins placed by automatic annotation (unreviewed entries).

Sub-pathway: dimethylallyl diphosphate from (2E)-4-hydroxy-3-methylbutenyl diphosphate
Step 1 of 1: 4-hydroxy-3-methylbut-2-enyl diphosphate reductase (EC 1.17.7.4). Genes: ispH_2 (KSF_046220, A0A8J3IFS2)
  isopentenyl diphosphate + 2 oxidized [2Fe-2S]-[ferredoxin] + H2O = (2E)-4-hydroxy-3-methylbut-2-enyl diphosphate + 2 reduced [2Fe-2S]-[ferredoxin] + 2 H(+) [RHEA:24488]
  dimethylallyl diphosphate + 2 oxidized [2Fe-2S]-[ferredoxin] + H2O = (2E)-4-hydroxy-3-methylbut-2-enyl diphosphate + 2 reduced [2Fe-2S]-[ferredoxin] + 2 H(+) [RHEA:24825]
Step 1 of 1: 4-hydroxy-3-methylbut-2-enyl diphosphate reductase (EC 1.17.7.4). Genes: ispH_1 (KSF_031250, A0A8J3N3F8)
  dimethylallyl diphosphate + 2 oxidized [2Fe-2S]-[ferredoxin] + H2O = (2E)-4-hydroxy-3-methylbut-2-enyl diphosphate + 2 reduced [2Fe-2S]-[ferredoxin] + 2 H(+) [RHEA:24825]
  isopentenyl diphosphate + 2 oxidized [2Fe-2S]-[ferredoxin] + H2O = (2E)-4-hydroxy-3-methylbut-2-enyl diphosphate + 2 reduced [2Fe-2S]-[ferredoxin] + 2 H(+) [RHEA:24488]
